# Ubiquinone and other terpenoid-quinone biosynthesis - Maricurvus nonylphenolicus
KEGG pathway mny00130
Organism: Maricurvus nonylphenolicus (Prokaryotes > Bacteria > other Gammaproteobacteria > Maricurvus)
Genes are placed on KEGG's reference pathway by orthology. The organism may not use every step.
Only part of this genome's gene assignments is listed here.
Class: Metabolism > Metabolism of cofactors and vitamins

Ubiquinone (UQ), also called coenzyme Q, and plastoquinone (PQ) are electron carriers in oxidative phosphorylation and photosynthesis, respectively. The quinoid nucleus of ubiquinone is derived from the shikimate pathway; 4-hydroxybenzoate is directly formed from chorismate in bacteria, while it can be formed from either chorismate or tyrosine in yeast. The following biosynthesis of terpenoid moiety involves reactions of prenylation, decarboxylation, and three hydroxylations alternating with three methylations. The order of these reactions are somewhat different between bacteria and yeast. Phylloquinone (vitamin K1), menaquinone (vitamin K2), and tocopherol (vitamin E) are fat-soluble vitamins. Phylloquinone is a compound present in all photosynthetic plants serving as a cofactor for photosystem I-mediated electron transport. Menaquinone is an obligatory component of the electron-transfer pathway in bacteria.

## Reactions
  4-Hydroxybenzoate + all-trans-Polyprenyl diphosphate => 4-Hydroxy-3-polyprenylbenzoate. all-trans-Polyprenyl diphosphate + 4-Hydroxybenzoate <=> 4-Hydroxy-3-polyprenylbenzoate + Diphosphate (R05000, EC 2.5.1.39). Catalysed by 4-hydroxybenzoate polyprenyltransferase: ubiA (R50073_48340).
  2-Methoxy-6-all-trans-polyprenyl-1,4-benzoquinol => 5-Methoxy-2-methyl-3-(all-trans-polyprenyl)benzene-1,4-diol. S-Adenosyl-L-methionine + 2-Methoxy-6-all-trans-polyprenyl-1,4-benzoquinol <=> S-Adenosyl-L-homocysteine + 5-Methoxy-2-methyl-3-(all-trans-polyprenyl)benzene-1,4-diol (R09737, EC 2.1.1.201). Catalysed by demethylmenaquinone methyltransferase / 2-methoxy-6-polyprenyl-1,4-benzoquinol methylase: ubiE (R50073_45260).
  Demethylmenaquinol => Menaquinol. Demethylmenaquinol + S-Adenosyl-L-methionine <=> Menaquinol + S-Adenosyl-L-homocysteine (R09736, EC 2.1.1.163). Catalysed by demethylmenaquinone methyltransferase / 2-methoxy-6-polyprenyl-1,4-benzoquinol methylase: ubiE.
  4-Hydroxy-3-polyprenylbenzoate => 2-Polyprenylphenol. 2-Polyprenylphenol + CO2 <=> 4-Hydroxy-3-polyprenylbenzoate (R04985, EC 4.1.1.98). Catalysed by 4-hydroxy-3-polyprenylbenzoate decarboxylase: ubiD (R50073_47700).
  2-Polyprenyl-6-methoxyphenol => 2-Methoxy-6-all-trans-polyprenyl-1,4-benzoquinol. 2-Polyprenyl-6-methoxyphenol + Oxygen <=> 2-Methoxy-6-all-trans-polyprenyl-1,4-benzoquinol + H2O (R12658, EC 1.14.13.-). Catalysed by 2-octaprenyl-6-methoxyphenol hydroxylase: ubiH (R50073_02580).
  Phylloquinone => Phylloquinol. Phylloquinone + NADH + H+ <=> Phylloquinol + NAD+ (R03816, EC 1.6.5.2). Catalysed by NAD(P)H dehydrogenase (quinone): wrbA (R50073_33870).
  Menaquinone => Menaquinol. Menaquinone + H+ + NADH <=> Menaquinol + NAD+ (R02964, EC 1.6.5.2). Catalysed by NAD(P)H dehydrogenase (quinone): wrbA.
  4-Hydroxybenzoyl-CoA => 4-Hydroxybenzoate. 4-Hydroxybenzoyl-CoA + H2O <=> 4-Hydroxybenzoate + CoA (R01301, EC 3.1.2.23). Catalysed by 4-hydroxybenzoyl-CoA thioesterase: ybgC (R50073_37050).
  2-Polyprenyl-6-methoxyphenol + Oxygen <=> 2-Polyprenyl-6-methoxy-1,4-benzoquinone + H2O (R08773, EC 1.14.13.-). Catalysed by 2-octaprenyl-6-methoxyphenol hydroxylase: ubiH.
  2-Polyprenyl-6-methoxy-1,4-benzoquinone + S-Adenosyl-L-methionine <=> 2-Polyprenyl-3-methyl-6-methoxy-1,4-benzoquinone + S-Adenosyl-L-homocysteine (R08774). Catalysed by demethylmenaquinone methyltransferase / 2-methoxy-6-polyprenyl-1,4-benzoquinol methylase: ubiE.

## Modules complete in this genome
  Ubiquinone biosynthesis, prokaryotes, chorismate (+ polyprenyl-PP) => ubiquinol (M00117)
